Organism: Oceanobacillus arenosus. Proteins placed by automatic annotation (unreviewed entries).

Sub-pathway: ppGpp from GTP
Step 1 of 2: GTP diphosphokinase (EC 2.7.6.5). Genes: CWR48_09605 (A0A3D8PT42)
  GTP + ATP = guanosine 3'-diphosphate 5'-triphosphate + AMP [RHEA:22088]

Not placed at a step:
Other members. Genes: CWR48_19760 (A0A3D8PGQ1), CWR48_11895 (A0A3D8PSY7)

Pathway: ppGpp biosynthesis (purine metabolism) in Oceanobacillus arenosus.
